# Chromatin organisation > post-translational histone modification > histone methylation > lysine methylation > histone H3K9 methylation > histone H3K9 methyltransferase (SUVH5/6)

Organism: Glycine max
Source: MapMan bin assignment (MapMan store resource 533)

Genes assigned to this bin (2):
- LOC100803378 (histone-lysine N-methyltransferase, H3 lysine-9 specific SUVH6)
- LOC100776895 (histone-lysine N-methyltransferase, H3 lysine-9 specific SUVH6)

Identifier: 12.3.1.1.8.2
Parent bin: Chromatin organisation > post-translational histone modification > histone methylation > lysine methylation > histone H3K9 methylation
